Vancomycin resistance - Fibrella sp. ES10-3-2-2
KEGG pathway fib01502
Organism: Fibrella sp. ES10-3-2-2 (Prokaryotes > Bacteria > Bacteroidota > Fibrella)
The steps and any description are KEGG's general ones. This genome's genes are matched to them by orthology.
Class: Human Diseases > Drug resistance: antimicrobial

Vancomycin (VCM) is a glycopeptide antibiotic agent that inhibits the synthesis of peptidolgycan in the production of bacterial cell walls. It is active in most Gram-positive bacteria and acts by binding to the D-Ala-D-Ala C-terminus of pentapeptide, thus blocking the addition of subunits to the peptidoglycan backbone. The resistance to VCM was first described among enterococci in the late 1980s in Europe. Subsequently, vancomycin-resistant enteococci (VRE) have been observed in many countries. The genes encoding resistance are carried on plasmids that can tranfer themselves from cell to cell and on tranponsons that can jump from plamids to the chromosome. Up to now, at least six resistance operon types are characterized, namely VanA, VanB, VanC, VanD, VanE and VanG. The VanA and VanB operons are detected on plasmids or in the chromosome, whereas the rest are found in the chromosome. In addition, Streptomyces, which is non-pathogenic, non-glycopeptide-producing actinomycete, also shows high-level resistance to VCM. In Streptomyces, novel genes (vanK and vanJ) are characterized with no counterparts found in the resistance clusters of pathogenic bacteria. The expression of vancomycin resistance pathway is induced by the VanS-VanR two component system, and D-Ala-D-Lac or D-Ala-D-Ser dipsipeptides are formed in place of D-Ala-D-Ala dipeptide. Thus, VCM cannot bind to pentadepsipeptide[D-Lac] or pentadepsipeptide[D-Ser]. The D-Ala-D-Lac variation shows high levels of resistance to VCM, especially in VanA type, wheras the D-Ala-D-Ser variation shows low levels of resistance. The modified pepidoglycan can interact with cross-linking enzymes (PBPs), thus cell wall is successfully formed.

Genes:
* A6C57_06095: peptidase M15 [K08641; EC 3.4.13.22]
* A6C57_15725: D-alanine--D-alanine ligase [K01921; EC 6.3.2.4]
* A6C57_21175: bifunctional UDP-N-acetylmuramoyl-tripeptide:D-alanyl-D-alanine ligase/alanine racemase [K01798; EC 5.1.1.1, 6.3.2.10]
* A6C57_09565: UDP-N-acetylmuramoyl-tripeptide--D-alanyl-D-alanine ligase [K01929; EC 6.3.2.10]
* A6C57_08850: phospho-N-acetylmuramoyl-pentapeptide-transferase [K01000; EC 2.7.8.13]
* A6C57_06555: UDP-N-acetylglucosamine--N-acetylmuramyl-(pentapeptide) pyrophosphoryl-undecaprenol N-acetylglucosamine transferase [K02563; EC 2.4.1.227]
